MAP4K1: predicted functional interactions
Reactome functional interaction network. Organism: Homo sapiens.

MAP4K1 has a predicted functional interaction (classifier score) with BLNK (0.91), HCLS1 (0.92), ITK (0.88), MAP3K11 (0.91), MAP4K2 (0.95), MAP4K3 (0.92), MAPK10 (0.90), PTPRC (0.91), RAC2 (0.89), SIRPG (0.88).